ZFHX3: predicted functional interactions
Reactome functional interaction network. Organism: Homo sapiens.

- ZFHX3 has a predicted functional interaction (classifier score) with BHLHE40 (0.91), CIC (0.93), DPRX (0.93), E4F1 (0.89), FEV (0.91), HIVEP1 (0.93), HIVEP2 (0.89), KLF11 (0.89), LBX1 (0.89), MZF1 (0.89), NFIX (0.91), PAX9 (0.91), PHIP (0.90), POU2F1 (0.93), PRDM16 (0.89), SHOX (0.89), SNAI3 (0.89), SOX5 (0.91), TLE3 (0.91), TLX3 (0.92), ZFHX4 (0.93), ZNF217 (0.89), ZNF266 (0.89), ZNF331 (0.89), ZNF423 (0.89), ZNF467 (0.89), ZNF496 (0.89), ZNF620 (0.93), ZSCAN1 (0.89), ZSCAN26 (0.89).